L-histidine biosynthesis in Ophiobolus disseminans

Class: Amino-acid biosynthesis. Proteins placed by automatic annotation (unreviewed entries).

Sub-pathway: L-histidine from 5-phospho-alpha-D-ribose 1-diphosphate
Step 1 of 9: ATP phosphoribosyltransferase (EC 2.4.2.17). Genes: CC86DRAFT_451827 (A0A6A7AHR1)
  1-(5-phospho-beta-D-ribosyl)-ATP + diphosphate = 5-phospho-alpha-D-ribose 1-diphosphate + ATP [RHEA:18473]
Step 3 of 9: phosphoribosyl-AMP cyclohydrolase (EC 3.5.4.19); phosphoribosyl-ATP diphosphatase (EC 3.6.1.31); histidinol dehydrogenase (EC 1.1.1.23). Genes: CC86DRAFT_304471 (A0A6A6ZIM4)
  1-(5-phospho-beta-D-ribosyl)-5'-AMP + H2O = 1-(5-phospho-beta-D-ribosyl)-5-[(5-phospho-beta-D-ribosylamino)methylideneamino]imidazole-4-carboxamide [RHEA:20049]
  1-(5-phospho-beta-D-ribosyl)-ATP + H2O = 1-(5-phospho-beta-D-ribosyl)-5'-AMP + diphosphate + H(+) [RHEA:22828]
  L-histidinol + 2 NAD(+) + H2O = L-histidine + 2 NADH + 3 H(+) [RHEA:20641]
Step 4 of 9: 1-(5-phosphoribosyl)-5-[(5-phosphoribosylamino)methylideneamino]imidazole-4-carboxamide isomerase (EC 5.3.1.16). Genes: CC86DRAFT_297895 (A0A6A6ZTE3)
  1-(5-phospho-beta-D-ribosyl)-5-[(5-phospho-beta-D-ribosylamino)methylideneamino]imidazole-4-carboxamide = 5-[(5-phospho-1-deoxy-D-ribulos-1-ylimino)methylamino]-1-(5-phospho-beta-D-ribosyl)imidazole-4-carboxamide [RHEA:15469]
Step 5 of 9: imidazole glycerol-phosphate synthase (EC 4.3.2.10); glutaminase (EC 3.5.1.2). Genes: CC86DRAFT_335381 (A0A6A6ZFK7)
  5-[(5-phospho-1-deoxy-D-ribulos-1-ylimino)methylamino]-1-(5-phospho-beta-D-ribosyl)imidazole-4-carboxamide + L-glutamine = D-erythro-1-(imidazol-4-yl)glycerol 3-phosphate + 5-amino-1-(5-phospho-beta-D-ribosyl)imidazole-4-carboxamide + L-glutamate + H(+) [RHEA:24793]
  L-glutamine + H2O = L-glutamate + NH4(+) [RHEA:15889]
Step 6 of 9: imidazoleglycerol-phosphate dehydratase (EC 4.2.1.19). Genes: CC86DRAFT_375329 (A0A6A6ZG42)
  D-erythro-1-(imidazol-4-yl)glycerol 3-phosphate = 3-(imidazol-4-yl)-2-oxopropyl phosphate + H2O [RHEA:11040]
Step 8 of 9: histidinol-phosphatase (EC 3.1.3.15). Genes: CC86DRAFT_54394 (A0A6A6ZV49)
  L-histidinol phosphate + H2O = L-histidinol + phosphate [RHEA:14465]
